CORO7
Organism: Homo sapiens
Evidence: text mining, prediction, high-throughput screens or automatic expansion of pathway diagrams; not curated as such by hand
Identifier: P57737
Protein name: Coronin-7

Text-mined or predicted regulation:
1. Transcription factors without a cited paper, each regulates transcription of CORO7: ATF4, BHLHE40, CEBPD, ELF1, FOXP2, HMGN3, MAZ, MNT, MXI1, SREBF2, ZBTB33, ZBTB7A, ZKSCAN1, ZNF207, ZNF263 [ReMap, DoRothEA confidence D]; USF1 [ENCODE-proximal]